MapMan bin: Photosynthesis > photophosphorylation > photosystem II > assembly > assembly factor (LPA2)
Species: Davidia involucrata
Database: MapMan bin assignment (PLAZA 5.0)
Identifier: 1.1.1.3.2
Parent bin: Photosynthesis > photophosphorylation > photosystem II > assembly

Genes assigned to this bin (3):
- Dinv06213
- Dinv22967
- Dinv28549
